Amino acid metabolism > biosynthesis > glutamate family > glutamate-derived amino acids > ornithine > N2-acetylornithine deacetylase
Eucalyptus grandis, MapMan bin assignment (PLAZA 5.0)

Identifier: 4.1.1.1.1.6
Parent bin: Amino acid metabolism > biosynthesis > glutamate family > glutamate-derived amino acids > ornithine

Genes assigned to this bin (1):
- LOC104442015 (acetylornithine deacetylase)
